Organism: Elachura formosa. Proteins placed by automatic annotation (unreviewed entries).

Member: tRNA 4-demethylwyosine synthase (AdoMet-dependent) (EC 4.1.3.44). Genes: Tyw1 (ELAFOR_R09669, A0A851UJC2)
  N(1)-methylguanosine(37) in tRNA(Phe) + pyruvate + S-adenosyl-L-methionine = 4-demethylwyosine(37) in tRNA(Phe) + 5'-deoxyadenosine + L-methionine + CO2 + H2O [RHEA:36347]
Member: tRNA(Phe) 7-[(3-amino-3-carboxypropyl)-4-demethylwyosine(37)-N(4)]-methyltransferase (EC 2.1.1.282). Genes: Tyw3 (ELAFOR_R02361, A0A851UI48)
  4-demethyl-7-[(3S)-3-amino-3-carboxypropyl]wyosine(37) in tRNA(Phe) + S-adenosyl-L-methionine = 7-[(3S)-3-amino-3-carboxypropyl]wyosine(37) in tRNA(Phe) + S-adenosyl-L-homocysteine + H(+) [RHEA:36635]
Member: tRNA(Phe) {7-[3-amino-3-(methoxycarbonyl)propyl]wyosine(37)-N}-methoxycarbonyltransferase (EC 2.3.1.231); tRNA(Phe) [7-(3-amino-3-carboxypropyl)wyosine(37)-O]-methyltransferase (EC 2.1.1.290). Genes: Lcmt2 (ELAFOR_R02157, A0A851UL26)
  7-[(3S)-(3-amino-3-methoxycarbonyl)propyl]wyosine(37) in tRNA(Phe) + S-adenosyl-L-methionine + CO2 = wybutosine(37) in tRNA(Phe) + S-adenosyl-L-homocysteine + 2 H(+) [RHEA:37119]
  7-[(3S)-3-amino-3-carboxypropyl]wyosine(37) in tRNA(Phe) + S-adenosyl-L-methionine = 7-[(3S)-(3-amino-3-methoxycarbonyl)propyl]wyosine(37) in tRNA(Phe) + S-adenosyl-L-homocysteine [RHEA:36903]

Pathway: wybutosine-tRNA(Phe) biosynthesis (trna modification) in Elachura formosa.
